Phenylalanine, tyrosine and tryptophan biosynthesis in unclassified Clostridiales 4 (metagenomic species pangenome msp_0526)
Subsystem of Gut microbiome atlas model msp_0526, a genome-scale metabolic model of unclassified Clostridiales 4 (metagenomic species pangenome msp_0526). It holds 17 reactions.
The model file names no subsystems; reactions are grouped by the subsystem or pathway that their identifiers have in BiGG, VMH, KEGG or MetaCyc, so a group may be only a fragment of its pathway.

1. L-Serine hydro-lyase (adding indoleglycerol-phosphate), EC 4.2.1.20
   L-Serine + indol -> H2O + L-Tryptophan  (cytosol)

2. L-Arogenate hydro-lyase (decarboxylating), EC 4.2.1.51, 4.2.1.91
   H+ + Pretyrosine -> H2O + CO2 + L-Phenylalanine  (cytosol)

3. Phosphoenolpyruvate:D-erythrose-4-phosphate, EC 2.5.1.54, 4.1.2.15
   H2O + Phosphoenolpyruvate + D-Erythrose4-phosphate -> Phosphate + H+ + DAHP  (cytosol)

4. 2-Dehydro-3-deoxy-D-arabino-heptonate 7-phosphate phosphate-lyase, EC 4.2.3.4, 4.6.1.3
   DAHP -> Phosphate + H+ + 5-Dehydroquinate  (cytosol)

5. 3-Dehydroquinate hydro-lyase, EC 4.2.1.10
   5-Dehydroquinate -> H2O + 3-Dehydroshikimate  (cytosol)

6. Shikimate:NADP+ 5-oxidoreductase, EC 1.1.1.25, 1.1.1.282
   NADP + Shikimate <-> NADPH + H+ + 3-Dehydroshikimate  (cytosol)

7. (1S,2R)-1-C-(indol-3-yl)glycerol 3-phosphate, EC 4.1.2.8, 4.2.1.20
   Glyceraldehyde3-phosphate + indol -> Indoleglycerol phosphate  (cytosol)

8. ATP:shikimate 3-phosphotransferase, EC 2.7.1.71
   ATP + Shikimate -> ADP + 3-phosphoshikimate  (cytosol)

9. Phosphoenolpyruvate:3-phosphoshikimate, EC 2.5.1.19
   Phosphoenolpyruvate + 3-phosphoshikimate <-> Phosphate + H+ + 5-O--1-Carboxyvinyl-3-phosphoshikimate  (cytosol)

10. 5-O-(1-Carboxyvinyl)-3-phosphoshikimate phosphate-lyase, EC 4.2.3.5
   5-O--1-Carboxyvinyl-3-phosphoshikimate -> Phosphate + H+ + Chorismate  (cytosol)

11. Chorismate pyruvate-lyase (amino-accepting), EC 4.1.3.27
   NH3 + Chorismate -> H2O + Pyruvate + H+ + Anthranilate  (cytosol)

12. N-(5-Phospho-D-ribosyl)anthranilate:pyrophosphate, EC 2.4.2.18
   Anthranilate + PRPP -> PPi + N-5-phosphoribosyl-anthranilate  (cytosol)

13. N-(5-Phospho-beta-D-ribosyl)anthranilate ketol-isomerase, EC 5.3.1.24
   N-5-phosphoribosyl-anthranilate <-> 1-(2-carboxyphenylamino)-1-deoxyribulose 5-phosphate  (cytosol)

14. 1-(2-Carboxyphenylamino)-1-deoxy-D-ribulose-5-phosphate, EC 4.1.1.48
   H+ + 1-(2-carboxyphenylamino)-1-deoxyribulose 5-phosphate -> H2O + CO2 + Indoleglycerol phosphate  (cytosol)

15. Chorismate pyruvate-lyase (amino-accepting), EC 4.1.3.27
   L-Glutamine + Chorismate -> Pyruvate + L-Glutamate + H+ + Anthranilate  (cytosol)

16. Chorismate pyruvatemutase, EC 5.4.99.5
   Chorismate -> Prephenate  (cytosol)

17. Prephenate hydro-lyase (decarboxylating), EC 4.2.1.51, 4.2.1.91
   H+ + Prephenate -> H2O + CO2 + Phenylpyruvate  (cytosol)